EMBL GEMs Enterococcus pseudoavium NBRC 100491: Transport, extracellular
Organism: Enterococcus pseudoavium NBRC 100491
34 reactions and 20 genes.
The model file names no subsystems; reactions are grouped by the subsystem or pathway that their identifiers have in BiGG, VMH, KEGG or MetaCyc, so a group may be only a fragment of its pathway.

reaction | equation | compartment | EC | gene rule | PMID
Acetaldehyde reversible transport | Acetaldehyde [extracellular space] <-> Acetaldehyde [cytosol] | several | - | none (spontaneous) | -
Alanine-Sodium symporter | L-Alanine [extracellular space] + Sodium [extracellular space] -> L-Alanine [cytosol] + Sodium [cytosol] | several | - | WP_067627487.1 | -
D arabinose reversible transport | D Arabinose [extracellular space] <-> D Arabinose [cytosol] | several | - | - | -
Butyrate transport via proton symport, reversible | Butyrate (n-C4:0) [extracellular space] + H+ [extracellular space] <-> Butyrate (n-C4:0) [cytosol] + H+ [cytosol] | several | - | - | -
Benzoate transport (diffusion) | Benzoate [extracellular space] <-> Benzoate [cytosol] | several | - | none (spontaneous) | -
Choline transport via proton symport | Choline [extracellular space] + H+ [extracellular space] <-> Choline [cytosol] + H+ [cytosol] | several | - | - | -
CO2 transporter via diffusion | CO2 [extracellular space] <-> CO2 [cytosol] | several | - | none (spontaneous) | -
Deoxycytidine transport in via proton symport | Deoxycytidine [extracellular space] + H+ [extracellular space] -> Deoxycytidine [cytosol] + H+ [cytosol] | several | - | WP_067621984.1 | -
Deoxyribose transport via ABC system | ATP [cytosol] + H2O [cytosol] + Deoxyribose [extracellular space] -> ADP [cytosol] + H+ [cytosol] + Phosphate [cytosol] + Deoxyribose [cytosol] | several | - | - | -
Ethanolamine transport via diffusion  extracellular | Ethanolamine [extracellular space] <-> Ethanolamine [cytosol] | several | - | - | -
Fumarate transport via proton symport (3 H) | Fumarate [extracellular space] + 3 H+ [extracellular space] -> Fumarate [cytosol] + 3 H+ [cytosol] | several | - | WP_067624411.1 | -
Glyceraldehyde facilitated diffusion | D-Glyceraldehyde [extracellular space] <-> D-Glyceraldehyde [cytosol] | several | - | WP_067625253.1 | -
Glycolate transport via proton symport, reversible | Glycolate [extracellular space] + H+ [extracellular space] <-> Glycolate [cytosol] + H+ [cytosol] | several | - | - | -
Glycerol transport via channel | Glycerol [cytosol] <-> Glycerol [extracellular space] | several | - | WP_067625037.1 or WP_067625253.1 | -
Glycine reversible transport via proton symport | Glycine [extracellular space] + H+ [extracellular space] <-> Glycine [cytosol] + H+ [cytosol] | several | - | WP_067624361.1 | -
Guanine reversible transport via proton symport | Guanine [extracellular space] + H+ [extracellular space] -> Guanine [cytosol] + H+ [cytosol] | several | - | WP_067626045.1 or WP_067626722.1 | -
H2O transport via diffusion | H2O [extracellular space] <-> H2O [cytosol] | several | - | WP_067627284.1 (can also be spontaneous) | -
H2St | Hydrogen sulfide [extracellular space] <-> Hydrogen sulfide [cytosol] | several | - | none (spontaneous) | -
Hypoxanthine reversible transport via proton symport | H+ [extracellular space] + Hypoxanthine [extracellular space] -> H+ [cytosol] + Hypoxanthine [cytosol] | several | - | WP_067626045.1 or WP_067626722.1 | -
Potassium reversible transport  via proton symport | H+ [extracellular space] + Potassium [extracellular space] -> H+ [cytosol] + Potassium [cytosol] | several | - | WP_067621789.1 or WP_067623364.1 or WP_067623867.1 or (WP_067623208.1 and WP_067623867.1) | -
L lysine reversible transport via proton symport | H+ [extracellular space] + L-Lysine [extracellular space] -> H+ [cytosol] + L-Lysine [cytosol] | several | - | WP_067627055.1 | -
Melibiose transport in via symport | H+ [extracellular space] + Melibiose [extracellular space] -> H+ [cytosol] + Melibiose [cytosol] | several | - | - | -
Sodium proton antiporter  HNA is 11 | Sodium [cytosol] + H+ [extracellular space] -> H+ [cytosol] + Sodium [extracellular space] | several | - | WP_067623563.1 | -
Ammonia reversible transport | Ammonium [extracellular space] <-> Ammonium [cytosol] | several | - | WP_067623484.1 (can also be spontaneous) | -
NMN permease | NMN [extracellular space] -> NMN [cytosol] | several | - | - | -
O2 transport  diffusion | O2 [extracellular space] <-> O2 [cytosol] | several | - | none (spontaneous) | -
Pantothenate sodium symporter | Sodium [extracellular space] + (R)-Pantothenate [extracellular space] <-> Sodium [cytosol] + (R)-Pantothenate [cytosol] | several | - | - | -
L proline reversible transport via proton symport | H+ [extracellular space] + L-Proline [extracellular space] <-> H+ [cytosol] + L-Proline [cytosol] | several | - | WP_067627282.1 | -
Putrescine/ornithine antiporter | Ornithine [cytosol] + Putrescine [extracellular space] <-> Putrescine [cytosol] + Ornithine [extracellular space] | several | - | WP_067621607.1 | -
Spermidine transport out via proton antiport | Spermidine [cytosol] + H+ [extracellular space] -> H+ [cytosol] + Spermidine [extracellular space] | several | - | WP_067627853.1 | -
Thiamine transport in via proton symport | H+ [extracellular space] + Thiamin [extracellular space] -> H+ [cytosol] + Thiamin [cytosol] | several | - | - | -
Urea transport via facilitate diffusion | Urea [extracellular space] <-> Urea [cytosol] | several | - | WP_067625253.1 | -
Uridine transport in via proton symport | H+ [extracellular space] + Uridine [extracellular space] -> H+ [cytosol] + Uridine [cytosol] | several | - | WP_067621984.1 | -
Xanthine reversible transport | Xanthine [extracellular space] <-> Xanthine [cytosol] | several | - | WP_067622611.1 | -